superpathway of acetyl-CoA biosynthesis

Organism: Cajanus Cajan
Source: PigeonpeaCyc enzyme list, placed on PMN pathways by enzyme name (computationally predicted pathway/genome database)

Identifier: PWY-5173
Pathway class: Acetyl-CoA Biosynthesis
Sub-pathways: acetyl-CoA biosynthesis III (from citrate); pyruvate decarboxylation to acetyl CoA
Linked pathways: pyruvate -> Calvin-Benson-Bassham cycle -> glycolysis IV (plant cytosol)
Evidence in the reference record: curator inference

Summary (from the reference record of this pathway):
Acetyl-CoA is a central metabolite that plays important roles in many aspects of metabolism. In plant cells, there are at least four distinct acetyl-CoA pools in different subcellular compartments, the cytosol, the mitochondrion, the plastid, and the microbody. Each pool is used in the biosynthesis of distinct metabolites in the corresponding subcellular location. The cytosolic acetyl-CoAs are substrates for the synthesis of many secondary metabolites including flavonoids and terpenoids, and very long chain fatty acids which are themselves substrates for storage lipids and cuticle waxes. The mitochondrial acetyl-CoAs feed into the TCA cycle for the generation of energy and reducing power. The plastid acetyl-CoAs serve as precursors of de novo fatty acid biosynthesis. In the glyoxysome, acetyl-CoAs generated from the breakdown of storage lipids are converted to carbohydrates via the glyoxylate cycle and gluconeogenesis. Research advances in the recent years have addressed questions concerning where the individual acetyl-CoA pools are made from, especially for the mitochondrial, plastid and cytosolic pools. In the mitochondrion and plastid, acetyl-CoA is derived from pyruvate by pyruvate dehydrogenase complex composed of three enzyme activities, pyruvate dehydrogenase, dihydrolipoyl acetyltransferase, and dihydrolipoyl dehydrogenase. Pyruvate is generated from glycolysis in the cytosol which then enters the mitochondrion. In the plastid, pyruvate is generated from the Calvin cycle. Plants have two forms of pyruvate dehydrogenase complex, one in the plastid and the other in the mitochondrion. The two complexes differ in many aspects of enzyme characteristics and regulations. In the cytosol, acetyl-CoA is generated from citrate, which itself is derived from the TCA cycle and exported out of the mitochondrion. The conversion of citrate to acetyl-CoA is catalyzed by citrate-ATP lyase. This enzyme activity has only been detected in plants and vertebrates.

Steps:
[acetyl-CoA biosynthesis III (from citrate)]
1. citrate + coenzyme A + ATP => oxaloacetate + acetyl-CoA + phosphate + ADP (EC 2.3.3.8; ATP-CITRATE-PRO-S--LYASE-RXN)
   enzyme: ATP-citrate synthase, encoded by CAJAN_41507.1, CAJAN_41513.1, CAJAN_12063.1, CAJAN_10564.1, CAJAN_35376.1, CAJAN_04066.1, CAJAN_30645.1
[pyruvate decarboxylation to acetyl CoA]
2. coenzyme A + a [pyruvate dehydrogenase E2 protein] N6-S-acetyldihydrolipoyl-L-lysine => acetyl-CoA + a [pyruvate dehydrogenase E2 protein] N6-dihydrolipoyl-L-lysine (EC 2.3.1.12; RXN0-1133)
   enzyme: lipoate acetyltransferase, encoded by CAJAN_17702.1, CAJAN_18043.1, CAJAN_36822.1, CAJAN_08048.1, CAJAN_47090.1, CAJAN_07225.1, CAJAN_48343.1
   follows step 4
3. a [pyruvate dehydrogenase E2 protein] N6-dihydrolipoyl-L-lysine + NAD+ => a [pyruvate dehydrogenase E2 protein] N6-lipoyl-L-lysine + NADH + H+ (EC 1.8.1.4; RXN0-1132)
   enzyme: dihydrolipoamide dehydrogenase, encoded by CAJAN_47643.1, CAJAN_43877.1, CAJAN_25121.1, CAJAN_04085.1
4. pyruvate + a [pyruvate dehydrogenase E2 protein] N6-lipoyl-L-lysine + H+ => a [pyruvate dehydrogenase E2 protein] N6-S-acetyldihydrolipoyl-L-lysine + CO2 (EC 1.2.4.1; RXN0-1134)
   enzyme: pyruvate:[dihydrolipoyllysine-residue acetyltransferase]-lipoyllysine 2-oxidoreductase, encoded by CAJAN_19095.1, CAJAN_11845.1, CAJAN_10958.1, CAJAN_31966.1, CAJAN_40137.1, CAJAN_02049.1, CAJAN_40783.1

Genes (25): CAJAN_41507.1, CAJAN_41513.1, CAJAN_12063.1, CAJAN_10564.1, CAJAN_35376.1, CAJAN_04066.1, CAJAN_30645.1, CAJAN_17702.1, CAJAN_18043.1, CAJAN_36822.1, CAJAN_08048.1, CAJAN_47090.1, CAJAN_07225.1, CAJAN_48343.1, CAJAN_47643.1, CAJAN_43877.1, CAJAN_25121.1, CAJAN_04085.1, CAJAN_19095.1, CAJAN_11845.1, CAJAN_10958.1, CAJAN_31966.1, CAJAN_40137.1, CAJAN_02049.1, CAJAN_40783.1
